Phosphatidylglycerol biosynthesis in Izhakiella capsodis

Class: Phospholipid metabolism. Proteins placed by automatic annotation (unreviewed entries).

Sub-pathway: phosphatidylglycerol from CDP-diacylglycerol
Step 1 of 2: CDP-diacylglycerol--glycerol-3-phosphate 1-phosphatidyltransferase (EC 2.7.8.5). Genes: pgsA (SAMN05216516_101272, A0A1I4URF8)
  a CDP-1,2-diacyl-sn-glycerol + sn-glycerol 3-phosphate = a 1,2-diacyl-sn-glycero-3-phospho-(1'-sn-glycero-3'-phosphate) + CMP + H(+) [RHEA:12593]
Step 2 of 2: phosphatidylglycerophosphatase (EC 3.1.3.27). Genes: SAMN05216516_106122 (A0A1I4YHR7)
  a 1,2-diacyl-sn-glycero-3-phospho-(1'-sn-glycero-3'-phosphate) + H2O = a 1,2-diacyl-sn-glycero-3-phospho-(1'-sn-glycerol) + phosphate [RHEA:33751]
